Organism: Mus musculus
Source: Rat Genome Database disease ontology annotations
Evidence codes: ISO sequence orthology

Genes annotated directly (1):
- Fbn1 (fibrillin 1): ISO from OMIM; ISO from ClinVar PMID:10189222

Disease: autosomal dominant isolated ectopia lentis 1
An isolated ectopia lentis that has material basis in heterozygous mutation in the FBN1 gene on chromosome 15q21.
Identifier: DOID:0111150
Synonyms: autosomal dominant isolated ectopia lentis; ECTOL1
Parent terms: is a autosomal dominant disease; is a isolated ectopia lentis
